# Tyrosine metabolism - Prodigiosinella confusarubida ATCC 39006
KEGG pathway serq00350
Organism: Prodigiosinella confusarubida ATCC 39006 (Prokaryotes > Bacteria > Enterobacteria > Prodigiosinella)
The steps and any description are KEGG's general ones. This genome's genes are matched to them by orthology.
Class: Metabolism > Amino acid metabolism

Reactions:
  L-Tyrosine <=> 3-(4-Hydroxyphenyl)pyruvate. L-Tyrosine + 2-Oxoglutarate <=> 3-(4-Hydroxyphenyl)pyruvate + L-Glutamate (R00734, EC 2.6.1.1, 2.6.1.57, 2.6.1.9). Catalysed by aspartate aminotransferase: CWC46_03450, CWC46_15040; aspartate aminotransferase: CWC46_11975; histidinol-phosphate aminotransferase: hisC (CWC46_08175), CWC46_15690; aromatic-amino-acid transaminase: CWC46_06590.
  4-Maleylacetoacetate <=> 4-Fumarylacetoacetate (R03181, EC 5.2.1.2). Catalysed by maleylacetoacetate isomerase: maiA (CWC46_00200).
  2,5-Dihydroxybenzoate => Maleylpyruvate. 2,5-Dihydroxybenzoate + Oxygen <=> Maleylpyruvate (R02656, EC 1.13.11.4). Catalysed by gentisate 1,2-dioxygenase: gtdA (CWC46_00210).
  3-Fumarylpyruvate => Pyruvate + Fumarate. 3-Fumarylpyruvate + H2O <=> Fumarate + Pyruvate (R01085, EC 3.7.1.20). Catalysed by fumarylpyruvate hydrolase: CWC46_00205.
  2,4-Dihydroxyhept-2-enedioate => Succinate semialdehyde. Succinate semialdehyde + Pyruvate <=> 2,4-Dihydroxyhept-2-enedioate (R01647, EC 4.1.2.52). Catalysed by 4-hydroxy-2-oxoheptanedioate aldolase: CWC46_06810.
  Succinate semialdehyde => Succinate. Succinate semialdehyde + NAD+ + H2O <=> Succinate + NADH + H+ (R00713, EC 1.2.1.16). Catalysed by succinate-semialdehyde dehydrogenase / glutarate-semialdehyde dehydrogenase: CWC46_09900, gabD (CWC46_12695).
  Succinate semialdehyde => Succinate. Succinate semialdehyde + NADP+ + H2O <=> Succinate + NADPH + H+ (R00714, EC 1.2.1.16, 1.2.1.79). Catalysed by succinate-semialdehyde dehydrogenase / glutarate-semialdehyde dehydrogenase: CWC46_09900, gabD.
  (R)-3-(4-Hydroxyphenyl)lactate <=> 3-(4-Hydroxyphenyl)pyruvate. (R)-3-(4-Hydroxyphenyl)lactate + NAD+ <=> 3-(4-Hydroxyphenyl)pyruvate + NADH + H+ (R03337, EC 1.1.1.237). Catalysed by hydroxycarboxylate dehydrogenase B: CWC46_11825.
  (R)-3-(4-Hydroxyphenyl)lactate <=> 3-(4-Hydroxyphenyl)pyruvate. (R)-3-(4-Hydroxyphenyl)lactate + NADP+ <=> 3-(4-Hydroxyphenyl)pyruvate + NADPH + H+ (R03339, EC 1.1.1.237). Catalysed by hydroxycarboxylate dehydrogenase B: CWC46_11825.
  3,4-Dihydroxyphenylethyleneglycol <=> 3,4-Dihydroxymandelaldehyde. 3,4-Dihydroxyphenylethyleneglycol + NAD+ <=> 3,4-Dihydroxymandelaldehyde + NADH + H+ (R04880, EC 1.1.1.1). Catalysed by S-(hydroxymethyl)glutathione dehydrogenase / alcohol dehydrogenase: CWC46_16060; acetaldehyde dehydrogenase / alcohol dehydrogenase: CWC46_13950; alcohol dehydrogenase: CWC46_16865.

Compounds on the reference map, across all species:
Pyruvate; Succinate; L-Tyrosine; Fumarate; Phenol; Acetoacetate; Succinate semialdehyde; 3,4-Dihydroxy-L-phenylalanine; Tyramine; Hydroquinone; Homogentisate; L-Noradrenaline; 2,5-Dihydroxybenzoate; 4-Hydroxyphenylacetate; L-Adrenaline; 4-Coumarate; Dopaquinone; 4-Maleylacetoacetate; 3,5-Diiodo-L-tyrosine; 4-Fumarylacetoacetate; 3,4-Dihydroxyphenylacetate; 3-(4-Hydroxyphenyl)pyruvate; Maleic acid; L-Dopachrome; Thyroxine; Rosmarinate; Maleylpyruvate; N-Methyltyramine; Triiodothyronine; 3-Fumarylpyruvate; 3-Iodo-L-tyrosine; 2-Oxohept-3-enedioate; 4-Chlorophenylacetate; Dopamine; 4-Hydroxyphenylacetaldehyde; (R)-3-(4-Hydroxyphenyl)lactate; 3,4-Dihydroxyphenylacetaldehyde; 3-(3,4-Dihydroxyphenyl)pyruvate; 5-Carboxy-2-oxohept-3-enedioate; 5,6-Dihydroxyindole-2-carboxylate; 5-Carboxymethyl-2-hydroxymuconate; 3-Amino-3-(4-hydroxyphenyl)propanoate; 2-Hydroxy-5-carboxymethylmuconate semialdehyde; 4-(L-Alanin-3-yl)-2-hydroxy-cis,cis-muconate 6-semialdehyde; 5-(L-Alanin-3-yl)-2-hydroxy-cis,cis-muconate 6-semialdehyde; 4-Hydroxyphenylacetyl-CoA; 2-Hydroxy-3-(4-hydroxyphenyl)propenoate; 3,4-Dihydroxyphenylethyleneglycol; 3,4-Dihydroxymandelaldehyde; 5,6-Dihydroxyindole; Indole-5,6-quinone; 3,4-Dihydroxymandelate; 3-Methoxy-4-hydroxyphenylacetaldehyde; Homovanillate; 3-Methoxy-4-hydroxyphenylglycolaldehyde; 3-Methoxy-4-hydroxymandelate; Gentisate aldehyde; 3-Methoxytyramine; L-Metanephrine; L-Normetanephrine; 3-Hydroxyphenylacetate; 3-Methoxy-4-hydroxyphenylethyleneglycol; 4-Hydroxyphenylacetylglutamic acid; p-Hydroxyphenylacetylglycine; 2-Hydroxyhepta-2,4-dienedioate; 2-Carboxy-2,3-dihydro-5,6-dihydroxyindole; 4-Hydroxyphenylethanol; Salidroside; Stizolobate; Stizolobinate; Hordenine; 2,4-Dihydroxyhept-2-enedioate; 3,4-Dihydroxyphenylpropanoate; Cysteinyldopa; Phaeomelanin; Eumelanin; 5,6-Indolequinone-2-carboxylic acid; (R)-3-(3,4-Dihydroxyphenyl)lactate

Related pathways:
  Citrate cycle (TCA cycle); Phenylalanine metabolism; Phenylalanine, tyrosine and tryptophan biosynthesis; Pyruvate metabolism; Dioxin degradation; Butanoate metabolism
